Menaquinone biosynthesis in Bifidobacterium reuteri DSM 23975

Class: Quinol/quinone metabolism. Proteins placed by automatic annotation (unreviewed entries).

Sub-pathway: menaquinol from 1,4-dihydroxy-2-naphthoate
Step 1 of 2: 1,4-dihydroxy-2-naphthoate polyprenyltransferase (EC 2.5.1.74). Genes: menA (BREU_1764, A0A087CTU6)
  an all-trans-polyprenyl diphosphate + 1,4-dihydroxy-2-naphthoate + H(+) = a 2-demethylmenaquinol + CO2 + diphosphate [RHEA:26478]
